# Carbon fixation pathways in prokaryotes - Salinicoccus bachuensis
KEGG pathway sbah00720
Organism: Salinicoccus bachuensis (Prokaryotes > Bacteria > Bacilli > Salinicoccus)
Genes are placed on KEGG's reference pathway by orthology. The organism may not use every step.
Only part of this genome's gene assignments is listed here.
Class: Metabolism > Energy metabolism

Carbon fixation is an important pathway for autotrophs living in various environments. Plants and cyanobacteria fix CO2 as organic compounds using solar energy mainly by the reductive pentose phosphate cycle (also called Calvin cycle, Calvin-Benson cycle, or Calvin-Benson-Bassham cycle). There are, at least, five additional carbon fixation pathways known to exist in autotrophic bacteria and archaea, which differ in reducing compounds, energy source, and oxygen sensitivity of enzymes. (i) The reductive citric acid cycle (Arnon-Buchanan cycle) is found in microaerophiles and anaerobes, such as green sulfur bacteria. In one complete turn of this cycle, four molecules of CO2 are fixed by the enzymes that are sensitive to oxygen, resulting in the production of one molecule of oxaloacetate, which is itself an intermediate of the cycle. (ii) The reductive acetyl-CoA pathway (Wood-Ljungdahl pathway) is found in strictly anaerobic bacteria and archaea (Proteobacteria, Planctomycetes, Spirochaetes, and Euryarchaeota), some of which are methane-forming. A bifunctional enzyme, carbon monoxide dehydrogenase/acetyl-CoA synthase, catalyzes the reactions from CO2 to CO and from CO2 to a methyl group, and then to generate acetyl-CoA. (iii) The 3-hydroxypropionate bicycle is found in some green non-sulphur bacteria of the family Chloroflexaceae. In one complete turn of this bicycle, three molecules of bicarbonate are converted into one molecule of pyruvate. In addition, this bicycle provides the secondary benefit of useful intermediates for biosynthesis: acetyl-CoA, glyoxylate, and succinyl-CoA. (iv) The hydroxypropionate-hydroxybutyrate cycle is found in aerobic Crenarchaeota, Acidianus, Metallosphaera, and Sulfolobales. Some of the intermediates and the carboxylation reactions are the same as in the 3-hydroxypropionate bicycle. One complete turn of this cycle generates two molecules of acetyl-CoA, one of which is reutilized in the the cycle and the other is removed for cell material biosynthesis. (v) The dicarboxylate-hydroxybutyrate cycle was named after its intermediates: succinate (a kind of dicarboxylate) and hydroxybutyrate. This cycle has been found only in Ignicoccus hospitals, a strictly anaerobic hyperthermophilic archaea. Recent genome study suggests that this cycle may exist in Desulfurococcales (to which Ignicoccus belongs) and Thermoproteales (a taxon close to the origin of archaea). The first half of the cycle, from acetyl-CoA to succinate-CoA, corresponds to the reductive citric acid cycle and the latter half of the cycle, from succinate-CoA to two molecules of acetyl-CoA, corresponds to the hydroxypropionate-hydroxybutyrate cycle.

## Reductive citrate cycle (Arnon-Buchanan cycle) (module M00173, partly present)
1) Acetyl-CoA => Pyruvate. Reaction R01196 or R10866.
2) Pyruvate => Phosphoenolpyruvate. Reaction R00199 or R00206.
3) Phosphoenolpyruvate => Oxaloacetate. Reaction R00345.
* Alternative to steps 2-3: Pyruvate => Oxaloacetate. ATP + Pyruvate + HCO3- <=> ADP + Orthophosphate + Oxaloacetate (R00344, EC 6.4.1.1). Catalysed by pyruvate carboxylase: RQP18_04595.
4) Oxaloacetate => (S)-Malate. (S)-Malate + NAD+ <=> Oxaloacetate + NADH + H+ (R00342, EC 1.1.1.37). Catalysed by malate dehydrogenase: mdh (RQP18_07715).
5) (S)-Malate <=> Fumarate. (S)-Malate <=> Fumarate + H2O (R01082, EC 4.2.1.2). Catalysed by fumarate hydratase, class II: fumC (RQP18_08615).
6) Fumarate <=> Succinate. Quinone + Succinate <=> Hydroquinone + Fumarate (R02164, EC 1.3.5.1). Catalysed by succinate dehydrogenase flavoprotein subunit: sdhA (RQP18_07580); succinate dehydrogenase iron-sulfur subunit: sdhB (RQP18_07575).
7) Succinate => Succinyl-CoA. ATP + Succinate + CoA <=> ADP + Orthophosphate + Succinyl-CoA (R00405, EC 6.2.1.5). Catalysed by succinyl-CoA synthetase alpha subunit: sucD (RQP18_05100); succinyl-CoA synthetase beta subunit: sucC (RQP18_05095).
8) Succinyl-CoA => 2-Oxoglutarate. Reaction R01197.
9) 2-Oxoglutarate => Isocitrate. Isocitrate + NADP+ <=> 2-Oxoglutarate + CO2 + NADPH + H+ (R00267, EC 1.1.1.42). Catalysed by isocitrate dehydrogenase: icd (RQP18_07720).
10) Isocitrate => cis-Aconitate. Isocitrate <=> cis-Aconitate + H2O (R01900, EC 4.2.1.3). Catalysed by aconitate hydratase A / 2-methylisocitrate dehydratase: acnA (RQP18_07420), acnA (RQP18_11965).
11) cis-Aconitate => Citrate. Citrate <=> cis-Aconitate + H2O (R01325, EC 4.2.1.3). Catalysed by aconitate hydratase A / 2-methylisocitrate dehydratase: acnA.
12) Citrate => (3S)-Citryl-CoA. Reaction R01322.
13) (3S)-Citryl-CoA => Oxaloacetate + Acetyl-CoA. Reaction R00354.

## Further reactions
* Acetyl-CoA => Malonyl-CoA. ATP + Acetyl-CoA + HCO3- <=> ADP + Orthophosphate + Malonyl-CoA (R00742, EC 6.4.1.2). Catalysed by acetyl-CoA carboxylase, biotin carboxylase subunit: accC (RQP18_06690), accC (RQP18_09465); acetyl-CoA carboxylase carboxyl transferase subunit beta: accD (RQP18_07760).
* Formate + Tetrahydrofolate => 10-Formyltetrahydrofolate. Tetrahydrofolate + Formate + ATP <=> ADP + Orthophosphate + 10-Formyltetrahydrofolate (R00943, EC 6.3.4.3). Catalysed by formate--tetrahydrofolate ligase: RQP18_08085.
* Acetyl-CoA <=> Acetyl phosphate. Acetyl-CoA + Orthophosphate <=> CoA + Acetyl phosphate (R00230, EC 2.3.1.8). Catalysed by phosphate acetyltransferase: pta (RQP18_12345).
* Acetate => Acetyl-CoA. ATP + Acetate + CoA <=> AMP + Diphosphate + Acetyl-CoA (R00235, EC 6.2.1.1). Catalysed by acetyl-CoA synthetase: acsA (RQP18_08090), acsA (RQP18_09030).

## Modules complete in this genome
* Phosphate acetyltransferase-acetate kinase pathway, acetyl-CoA => acetate (M00579)
